CTP biosynthesis via de novo pathway in Formicarius rufipectus

Class: Pyrimidine metabolism. Proteins placed by automatic annotation (unreviewed entries).

Sub-pathway: CTP from UDP
Step 2 of 2: CTP synthase (glutamine hydrolyzing) (EC 6.3.4.2). Genes: Ctps1 (FORRUF_R06864, A0A7L0MXM8), Ctps2 (FORRUF_R01240, A0A7L0NFP2)
  UTP + L-glutamine + ATP + H2O = CTP + L-glutamate + ADP + phosphate + 2 H(+) [RHEA:26426]
